Pathway: map04900 - Melitaea cinxia (Glanville fritillary)
KEGG pathway mcix04900
Organism: Melitaea cinxia (Glanville fritillary) (Eukaryotes > Animals > Insects > Lepidoptera)
The steps and any description are KEGG's general ones. This genome's genes are matched to them by orthology.

## Genes
Sptr (123660109): sepiapterin reductase [K00072; EC 1.1.1.153]
Dhpr (123661897): dihydropteridine reductase [K00357; EC 1.5.1.34]
ple (123668407): tyrosine 3-monooxygenase [K00501; EC 1.14.16.2]
Pi3K92E (123653696): phosphatidylinositol 4,5-bisphosphate 3-kinase catalytic subunit delta isoform [K00922; EC 2.7.1.153]
123654856: lipase 1-like [K01052; EC 3.1.1.13]
123656182: lipase 3-like [K01052; EC 3.1.1.13]
123659919: lipase 1-like [K01052; EC 3.1.1.13]
123661682: lipase 3-like [K01052; EC 3.1.1.13]
123662225: lipase 3-like [K01052; EC 3.1.1.13]
123662608: gastric triacylglycerol lipase-like [K01052; EC 3.1.1.13]
123662804: lipase 1-like [K01052; EC 3.1.1.13]
123659254: neuroendocrine convertase 1-like [K01359; EC 3.4.21.93]
Pu (123667583): GTP cyclohydrolase 1 [K01495; EC 3.5.4.16]
123669485: aromatic-L-amino-acid decarboxylase [K01593; EC 4.1.1.28, 4.1.1.105]
purple (123657562): 6-pyruvoyl tetrahydrobiopterin synthase [K01737; EC 4.2.3.12, 4.1.2.50]
Pi3K21B (123655842): phosphatidylinositol 3-kinase regulatory subunit gamma [K02649]
sgg (123660904): LOW QUALITY PROTEIN: glycogen synthase kinase-3 beta-like [K03083; EC 2.7.11.26]
123654192: heat shock protein 70 A1-like [K03283]
Hsc70-4 (123655192): heat shock 70 kDa protein cognate 4 [K03283]
123657673: heat shock protein 68-like isoform X1 [K03283]
123663773: heat shock protein 70 B2-like [K03283]
123666064: heat shock protein 68-like [K03283]
123666158: heat shock protein 68-like [K03283]
123666491: major heat shock 70 kDa protein Ab-like [K03283]
123666530: heat shock protein 68-like isoform X1 [K03283]
123666535: heat shock protein 68-like isoform X1 [K03283]
Hsp83 (123666547): heat shock protein 83 [K04079]
123660980: dopamine D2-like receptor [K04145]
Dop2R (123661141): dopamine D2-like receptor [K04145]
NGR-A24 (123655221): tachykinin-like peptides receptor 99D [K04224]
NGR-A32 (123655399): tachykinin-like peptides receptor 86C [K04224]
NGR-A33 (123657834): tachykinin-like peptides receptor 86C [K04224]
Lgr1 (123656548): lutropin-choriogonadotropic hormone receptor-like [K04249]
123659120: gonadotropin-releasing hormone receptor-like [K04280]
Dsor1 (123658974): dual specificity mitogen-activated protein kinase kinase dSOR1 [K04368; EC 2.7.12.2]
rl (123653420): mitogen-activated protein kinase ERK-A [K04371; EC 2.7.11.24]
crc (123659735): activating transcription factor of chaperone [K04374]
hop (123661705): LOW QUALITY PROTEIN: tyrosine-protein kinase hopscotch [K04447; EC 2.7.10.2]
Jra (123661352): transcription factor jun-D [K04448]
Akt (123660767): RAC serine/threonine-protein kinase [K04456; EC 2.7.11.1]
nej (123670431): histone lysine acetyltransferase CREBBP [K04498; EC 2.3.1.48]
Med (123664105): mothers against decapentaplegic homolog 4 [K04501]
Galphao (123661915): guanine nucleotide-binding protein G(o) subunit alpha isoform X1 [K04534]
Gbeta13F (123666498): guanine nucleotide-binding protein G(I)/G(S)/G(T) subunit beta-1 [K04536]
Gbeta5 (123661660): guanine nucleotide-binding protein subunit beta-5 [K04539]
Ggamma30A (123657311): guanine nucleotide-binding protein subunit gamma-e [K04547]
Dh44-R2 (123661727): diuretic hormone receptor [K04578]
Galphas (123665726): guanine nucleotide-binding protein G(s) subunit alpha [K04632]
Galphaq (123655343): G protein alpha q subunit isoform X1 [K04634]
sax (123665721): activin receptor type-1 [K04675; EC 2.7.11.30]
SOCS2-12 (123656888): suppressor of cytokine signaling 2-like [K04695]
123666462: muscle calcium channel subunit alpha-1-like [K04851]
123666569: muscle calcium channel subunit alpha-1-like [K04851]
Ca-alpha1T (123657317): voltage-dependent T-type calcium channel subunit alpha-1G-like [K04854]
slo (123655215): calcium-activated potassium channel slowpoke [K04936]
trp (123662831): transient receptor potential protein [K04967]
Trpgamma (123670482): transient receptor potential-gamma protein [K04967]
123670411: gamma-aminobutyric acid receptor alpha-like [K05175]
123668608: gamma-aminobutyric acid receptor subunit beta-like [K05181]
rdl1 (123668657): gamma-aminobutyric acid receptor subunit beta [K05181]
Lcch3 (123669918): gamma-aminobutyric acid receptor subunit beta-like [K05181]
123668893: glutamate receptor 1-like [K05199]
123668895: glutamate receptor 1-like [K05199]
Nmdar1 (123664078): glutamate [NMDA] receptor subunit 1 [K05208]
Nmdar2 (123659588): glutamate receptor ionotropic, NMDA 2B [K05210]
123654544: uncharacterized protein LOC123654544 [K05213]
Plc21C (123655891): 1-phosphatidylinositol 4,5-bisphosphate phosphodiesterase classes I and II [K05858; EC 3.1.4.11]
norpA (123660902): 1-phosphatidylinositol 4,5-bisphosphate phosphodiesterase [K05858; EC 3.1.4.11]
CrebB (123653556): cyclic AMP response element-binding protein [K05870]
HDAC1 (123659603): histone deacetylase HDAC1 [K06067; EC 3.5.1.98]
Hsl (123660768): hormone-sensitive lipase [K07188; EC 3.1.1.79]
SREBP (123670182): sterol regulatory element-binding protein 1 [K07197]
mTor (123660403): serine/threonine-protein kinase mTOR [K07203; EC 2.7.11.1]
TOR1 (123660519): serine/threonine-protein kinase Tor-like [K07203; EC 2.7.11.1]
123662879: tubulin beta chain-like [K07375]
123662890: tubulin beta chain [K07375]
123662900: tubulin beta-4B chain-like [K07375]
123665632: tubulin beta-1 chain [K07375]
Tub1 (123665679): tubulin beta-1 chain-like [K07375]
123665722: tubulin beta chain-like [K07375]
123665917: tubulin beta chain-like isoform X1 [K07375]
123665918: tubulin beta chain-like isoform X1 [K07375]
123666141: tubulin beta chain-like [K07375]
123666589: tubulin beta chain [K07375]
123653493: Ca(2+)/calmodulin-responsive adenylate cyclase-like [K08041; EC 4.6.1.1]
123660016: adenylate cyclase type 2-like [K08042; EC 4.6.1.1]
Ac3 (123669765): adenylate cyclase type 3 [K08043; EC 4.6.1.1]
123668537: adenylate cyclase type 6-like [K08045; EC 4.6.1.1]
123667163: adenylyl cyclase 78C-like [K08048; EC 4.6.1.1]
Ac13E (123670230): adenylate cyclase type 9 [K08049; EC 4.6.1.1]
kar (123658181): monocarboxylate transporter 10 [K08187]
Hr38 (123669174): probable nuclear hormone receptor HR38 [K08558]
CrebA (123670265): cyclic AMP response element-binding protein [K09048]
123662786: GATA-binding factor A-like [K09183]
Gata-beta (123666774): transcription factor BCFI-like [K09183]
123662285: thyroid transcription factor 1-like [K09342]
Lim3 (123669475): LOW QUALITY PROTEIN: LIM/homeobox protein Lhx3 [K09374]
123668913: forkhead box protein L2-like [K09405]
cycD (123669871): G1/S-specific cyclin-D2-like [K10151]
123666162: signal transducer and activator of transcription 5B-like [K11224]
123666245: signal transducer and activator of transcription 5B-like [K11224]
123666273: signal transducer and activator of transcription 5B-like [K11224]
123662282: estradiol 17-beta-dehydrogenase 8 [K13370; EC 1.1.1.62, 1.1.1.239]
Duox (123656610): dual oxidase [K13411; EC 1.6.3.1, 1.11.1.-]
123657997: activin receptor type-2A-like [K13596; EC 2.7.11.30]
MED1 (123656326): mediator of RNA polymerase II transcription subunit 1 [K15144]
MED14 (123664130): mediator of RNA polymerase II transcription subunit 14 [K15156]
grn (123654597): GATA-binding factor C-like [K17894]
Actbeta (123660949): inhibin beta chain [K22687]
Smox (123667833): mothers against decapentaplegic homolog 3 [K23605]
